Carbohydrate-active enzymes of one genome, by CAZy family (locus or protein name [GenBank protein]).
Glycoside Hydrolases (GH) in 13 proteins; GlycosylTransferases (GT) in 38 proteins; Carbohydrate Esterases (CE) in 3 proteins; Carbohydrate-Binding Modules (CBM) in 7 proteins

GH2
  ACQP3T_04985 [XTL88521.1]
GH3
  ACQP3T_05555 (NagZ) [XTL86688.1]
GH20
  ACQP3T_05455 [XTL86670.1]
GH23
  ACQP3T_06905 (MltF) [XTL86930.1]
  ACQP3T_03335 [XTL88214.1]
  ACQP3T_08985 (MltC) [XTL87295.1]
GH32
  ACQP3T_10535 [XTL87578.1]
GH77
  ACQP3T_06180 (MalQ) [XTL86803.1]
GH102
  ACQP3T_04050 (MltA) [XTL88347.1]
GH103
  ACQP3T_03110 [XTL88172.1]
GT2
  ACQP3T_08140 [XTL87138.1]
  ACQP3T_02180 [XTL87998.1]
  ACQP3T_05130 [XTL86608.1]
  ACQP3T_09335 [XTL87361.1]
  ACQP3T_07470 [XTL87029.1]
  ACQP3T_09980 (PgaC) [XTL87474.1]
  ACQP3T_05125 [XTL86607.1]
GT4
  ACQP3T_07465 [XTL87028.1]
  ACQP3T_08410 [XTL87188.1]
GT5
  ACQP3T_01820 (GlgA) [XTL87930.1]
GT9
  ACQP3T_04910 [XTL88507.1]
  ACQP3T_07170 (WaaF) [XTL86974.1]
  ACQP3T_07165 (RfaC) [XTL86973.1]
  ACQP3T_00960 [XTL87773.1]
  ACQP3T_02190 [XTL88000.1]
GT19
  ACQP3T_00035 (LpxB) [XTL87597.1]
GT25
  ACQP3T_04915 [XTL88508.1]
  ACQP3T_05140 [XTL86610.1]
GT26
  ACQP3T_07955 (WecG) [XTL87107.1]
GT28
  ACQP3T_00090 (MurG) [XTL87608.1]
GT30
  ACQP3T_05655 (WaaA) [XTL88549.1]
GT32
  ACQP3T_09675 [XTL87417.1]
GT35
  ACQP3T_01825 [XTL87931.1]
  ACQP3T_06140 (GlgP) [XTL86795.1]
GT41
  ACQP3T_08415 [XTL87189.1]
GT51
  ACQP3T_02490 (MtgA) [XTL88058.1]
  ACQP3T_09425 (MrcB) [XTL87375.1]
  ACQP3T_01005 [XTL87782.1]
GT56
  ACQP3T_07965 [XTL87109.1]
GT107+GT107
  ACQP3T_08730 [XTL87247.1]
GT111
  ACQP3T_07460 [XTL87027.1]
GT113
  ACQP3T_07475 [XTL87030.1]
GT119
  ACQP3T_08230 (RodA) [XTL87156.1]
  ACQP3T_00085 (FtsW) [XTL87607.1]
GT120
  ACQP3T_07960 (WzyE) [XTL87108.1]
GT121
  ACQP3T_05650 [XTL86706.1]
GT129
  ACQP3T_05135 [XTL86609.1]
GT131
  ACQP3T_07480 (fragment) [XTL87031.1]
CE4+GH153
  ACQP3T_09975 (PgaB) [XTL87473.1]
CE9
  ACQP3T_09075 (NagA) [XTL87309.1]
CE11
  ACQP3T_00120 (LpxC) [XTL87614.1]
CBM13
  ACQP3T_10100 [XTL87497.1]
CBM48+GH13
  ACQP3T_01805 (GlgB) [XTL87927.1]
  ACQP3T_01810 (GlgX) [XTL87928.1]
CBM50
  ACQP3T_10010 [XTL87480.1]
  ACQP3T_07685 (LysM) [XTL87069.1]
  ACQP3T_05675 [XTL86710.1]
  ACQP3T_10020 (NlpD) [XTL87482.1]

This is Actinobacillus pleuropneumoniae 2680.